Pathway: Thiamine metabolism - Mycobacterium pseudoshottsii
KEGG pathway mpse00730
Organism: Mycobacterium pseudoshottsii (Prokaryotes > Bacteria > Actinomycetota > Mycobacterium)
Projected from a reference pathway through KEGG orthologs, so not all of it need apply to this organism.
Class: Metabolism > Metabolism of cofactors and vitamins

[Thiamine biosynthesis, prokaryotes, AIR (+ DXP/glycine) => TMP/TPP (module M00895, partly present)]
Step 1: Sulfur-carrier protein => Adenylyl-[sulfur-carrier protein]. Reaction R07459. No gene is listed for this step.
Step 2: Adenylyl-[sulfur-carrier protein] => Thiocarboxy-[sulfur-carrier protein]. Reaction R07461. No gene is listed for this step.
Step 3: New starting compound: Glycine => Iminoglycine. Glycine + Oxygen <=> Iminoglycine + Hydrogen peroxide (R07463, EC 1.4.3.19). Catalysed by glycine oxidase: thiO (MPSD_08330).
Step 4: 1-Deoxy-D-xylulose 5-phosphate + Iminoglycine + Thiocarboxy-[sulfur-carrier protein] => 2-[(2R,5Z)-2-Carboxy-4-methylthiazol-5(2H)-ylidene]ethyl phosphate. 1-Deoxy-D-xylulose 5-phosphate + Iminoglycine + Thiocarboxy-[sulfur-carrier protein] <=> 2-[(2R,5Z)-2-Carboxy-4-methylthiazol-5(2H)-ylidene]ethyl phosphate + Sulfur-carrier protein + 2 H2O (R10247, EC 2.8.1.10). Catalysed by thiazole synthase: thiG (MPSD_08350).
Step 5: 2-[(2R,5Z)-2-Carboxy-4-methylthiazol-5(2H)-ylidene]ethyl phosphate => 2-(2-Carboxy-4-methylthiazol-5-yl)ethyl phosphate. Reaction R09977. No gene is listed for this step.
Step 6: New starting compound: Aminoimidazole ribotide => 4-Amino-2-methyl-5-(phosphooxymethyl)pyrimidine. Aminoimidazole ribotide + S-Adenosyl-L-methionine <=> 4-Amino-2-methyl-5-(phosphooxymethyl)pyrimidine + 5'-Deoxyadenosine + L-Methionine + Formate + CO (R03472, EC 4.1.99.17). Catalysed by phosphomethylpyrimidine synthase: thiC (MPSD_08520).
Step 7: 4-Amino-2-methyl-5-(phosphooxymethyl)pyrimidine => 4-Amino-5-hydroxymethyl-2-methylpyrimidine diphosphate. ATP + 4-Amino-2-methyl-5-(phosphooxymethyl)pyrimidine <=> ADP + 4-Amino-5-hydroxymethyl-2-methylpyrimidine diphosphate (R04509, EC 2.7.4.7). Catalysed by hydroxymethylpyrimidine/phosphomethylpyrimidine kinase: thiD (MPSD_08510).
Step 8: 4-Amino-5-hydroxymethyl-2-methylpyrimidine diphosphate + 2-(2-Carboxy-4-methylthiazol-5-yl)ethyl phosphate => Thiamin monophosphate. 4-Amino-5-hydroxymethyl-2-methylpyrimidine diphosphate + 2-(2-Carboxy-4-methylthiazol-5-yl)ethyl phosphate <=> Thiamin monophosphate + Diphosphate + CO2 (R10712, EC 2.5.1.3). Catalysed by thiamine-phosphate pyrophosphorylase: thiE (MPSD_08320).
Step 9: Thiamin monophosphate => Thiamin diphosphate. ATP + Thiamin monophosphate <=> ADP + Thiamin diphosphate (R00617, EC 2.7.4.16). Catalysed by thiamine-monophosphate kinase: thiL (MPSD_41030).

[Thiamine salvage pathway, HMP/HET => TMP (module M00899, partly present)]
Step 1: 5-(2-Hydroxyethyl)-4-methylthiazole => 4-Methyl-5-(2-phosphooxyethyl)thiazole. Reaction R04448. No gene is listed for this step.
Step 2: New starting compound: 4-Amino-5-hydroxymethyl-2-methylpyrimidine => 4-Amino-2-methyl-5-(phosphooxymethyl)pyrimidine. ATP + 4-Amino-5-hydroxymethyl-2-methylpyrimidine <=> ADP + 4-Amino-2-methyl-5-(phosphooxymethyl)pyrimidine (R03471, EC 2.7.1.49). Catalysed by hydroxymethylpyrimidine/phosphomethylpyrimidine kinase: thiD.
Step 3: 4-Amino-2-methyl-5-(phosphooxymethyl)pyrimidine => 4-Amino-5-hydroxymethyl-2-methylpyrimidine diphosphate. Reaction R04509 (thiD), as in step 7 of module M00895.
Step 4: 4-Amino-5-hydroxymethyl-2-methylpyrimidine diphosphate + 4-Methyl-5-(2-phosphooxyethyl)thiazole => Thiamin monophosphate. 4-Amino-5-hydroxymethyl-2-methylpyrimidine diphosphate + 4-Methyl-5-(2-phosphooxyethyl)thiazole <=> Diphosphate + Thiamin monophosphate (R03223, EC 2.5.1.3). Catalysed by thiamine-phosphate pyrophosphorylase: thiE.

[Further reactions]
  Thiamin monophosphate => Thiamine. Thiamin monophosphate + H2O <=> Thiamine + Orthophosphate (R02135, EC 3.1.3.100). Catalysed by ribosome biogenesis GTPase / thiamine phosphate phosphatase: MPSD_15000.
  Thiamin diphosphate => Thiamin monophosphate. Thiamin diphosphate + H2O <=> Thiamin monophosphate + Orthophosphate (R00615, EC 3.6.1.-). Catalysed by ribosome biogenesis GTPase / thiamine phosphate phosphatase: MPSD_15000.
  Thiamin diphosphate => Thiamin triphosphate. Thiamin diphosphate + ADP <=> Thiamin triphosphate + AMP (R11319, EC 2.7.4.3). Catalysed by adenylate kinase: adk (MPSD_12130).
  D-Glyceraldehyde 3-phosphate + Pyruvate => 1-Deoxy-D-xylulose 5-phosphate. Pyruvate + D-Glyceraldehyde 3-phosphate <=> 1-Deoxy-D-xylulose 5-phosphate + CO2 (R05636, EC 2.2.1.7). Catalysed by 1-deoxy-D-xylulose-5-phosphate synthase: dxs (MPSD_20570), dxs2 (MPSD_53260).
  [Enzyme]-cysteine + L-Cysteine => [Enzyme]-S-sulfanylcysteine. [Enzyme]-cysteine + L-Cysteine <=> [Enzyme]-S-sulfanylcysteine + L-Alanine (R07460, EC 2.8.1.7). Catalysed by cysteine desulfurase: iscS (MPSD_41520).
